ecModel_batch (Yeast-Species-GEMs, ec_Zygosaccharomyces_rouxii_GEM): Gluconeogenesis
Organism: Zygosaccharomyces rouxii
122 reactions and 42 genes.

reaction | equation | compartment | EC | gene rule | PMID
r_0062: 3-methyl-2-oxobutanoate decarboxylase | 3-methyl-2-oxobutanoate + H+ → CO2 + isobutyraldehyde | cytoplasm | 4.1.1.-, 4.1.1.1, 4.1.1.43, 4.1.1.74 | C5DQ40_ZYGRC or C5DX22_ZYGRC | -
r_0184: aldehyde dehydrogenase (isobutyl alcohol, NADP) | H+ + isobutyraldehyde + NADPH → isobutanol + NADP(+) | cytoplasm | 1.1.1.2 | ZYRO0G10318g [C5E073_ZYGRC] | -
r_0173: aldehyde dehydrogenase (acetaldehyde, NADP) | acetaldehyde + H2O + NADP(+) → acetate + 2 H+ + NADPH | cytoplasm | 1.2.1.4 | C5DSI8_ZYGRC or C5DTH7_ZYGRC | -
arm_r_0112: acetyl-CoA synthetase (arm) | acetate + ATP + CoA → pmet_r_0112 | cytoplasm | - | C5DSJ7_ZYGRC or C5DYN3_ZYGRC | -
r_0112No1: acetyl-CoA synthetase (No1) | pmet_r_0112 + 4.1708e-06 prot_C5DSJ7 → acetyl-CoA + AMP + diphosphate | cytoplasm | - | C5DSJ7_ZYGRC | -
r_0112No2: acetyl-CoA synthetase (No2) | pmet_r_0112 + 4.1708e-06 prot_C5DYN3 → acetyl-CoA + AMP + diphosphate | cytoplasm | - | C5DYN3_ZYGRC | -
r_0177: aldehyde dehydrogenase (indole-3-acetaldehyde, NADP) | H2O + indol-3-ylacetaldehyde + NADP(+) → 2 H+ + indole-3-acetate + NADPH | cytoplasm | 1.2.1.4 | C5DSI8_ZYGRC or C5DTH7_ZYGRC | -
arm_r_0182: aldehyde dehydrogenase (isobutyl alcohol, NAD) (arm) | H+ + isobutyraldehyde + NADH → pmet_r_0182 | cytoplasm | - | ZYRO0C12562g [C5DTZ6_ZYGRC] or ZYRO0G03410g [C5DZD3_ZYGRC] or ZYRO0C12562g [C5DTZ6_ZYGRC] or C5DYB4_ZYGRC | -
r_0182No1: aldehyde dehydrogenase (isobutyl alcohol, NAD) (No1) | 8.0515e-06 prot_C5DTZ6 + pmet_r_0182 → isobutanol + NAD | cytoplasm | - | ZYRO0C12562g [C5DTZ6_ZYGRC] | -
r_0182No2: aldehyde dehydrogenase (isobutyl alcohol, NAD) (No2) | 8.0515e-06 prot_C5DZD3 + pmet_r_0182 → isobutanol + NAD | cytoplasm | - | ZYRO0G03410g [C5DZD3_ZYGRC] | -
r_0182No3: aldehyde dehydrogenase (isobutyl alcohol, NAD) (No3) | 8.0515e-06 prot_C5DYB4 + pmet_r_0182 → isobutanol + NAD | cytoplasm | - | ZYRO0C12562g [C5DTZ6_ZYGRC] | -
r_0064: 3-methyl-2-oxopentanoate decarboxylase | (S)-3-methyl-2-oxopentanoate + H+ → 2-methylbutanal + CO2 | cytoplasm | 4.1.1.-, 4.1.1.1, 4.1.1.43, 4.1.1.74 | C5DQ40_ZYGRC or C5DX22_ZYGRC | -
r_0168: aldehyde dehydrogenase (2-methylbutanol, NADP) | 2-methylbutanal + H+ + NADPH → 2-methylbutanol + NADP(+) | cytoplasm | 1.1.1.-, 1.1.1.2 | ZYRO0G10318g [C5E073_ZYGRC] or ZYRO0F10032g [C5DY39_ZYGRC] | -
arm_r_0166: aldehyde dehydrogenase (2-methylbutanol, NAD) (arm) | 2-methylbutanal + H+ + NADH → pmet_r_0166 | cytoplasm | - | ZYRO0C12562g [C5DTZ6_ZYGRC] or ZYRO0G03410g [C5DZD3_ZYGRC] or ZYRO0C12562g [C5DTZ6_ZYGRC] or C5DYB4_ZYGRC | -
r_0166No1: aldehyde dehydrogenase (2-methylbutanol, NAD) (No1) | pmet_r_0166 + 8.0515e-06 prot_C5DTZ6 → 2-methylbutanol + NAD | cytoplasm | - | ZYRO0C12562g [C5DTZ6_ZYGRC] | -
r_0166No2: aldehyde dehydrogenase (2-methylbutanol, NAD) (No2) | pmet_r_0166 + 8.0515e-06 prot_C5DZD3 → 2-methylbutanol + NAD | cytoplasm | - | ZYRO0G03410g [C5DZD3_ZYGRC] | -
r_0166No3: aldehyde dehydrogenase (2-methylbutanol, NAD) (No3) | pmet_r_0166 + 8.0515e-06 prot_C5DYB4 → 2-methylbutanol + NAD | cytoplasm | - | ZYRO0C12562g [C5DTZ6_ZYGRC] | -
r_0072: 4-methyl-2-oxopentanoate decarboxylase | 4-methyl-2-oxopentanoate + H+ → 3-methylbutanal + CO2 | cytoplasm | 4.1.1.- | C5DQ40_ZYGRC or C5DX22_ZYGRC | -
r_0181: aldehyde dehydrogenase (isoamyl alcohol, NADP) | 3-methylbutanal + H+ + NADPH → isoamylol + NADP(+) | cytoplasm | 1.1.1.2 | ZYRO0G10318g [C5E073_ZYGRC] | -
arm_r_0179: aldehyde dehydrogenase (isoamyl alcohol, NAD) (arm) | 3-methylbutanal + H+ + NADH → pmet_r_0179 | cytoplasm | - | ZYRO0C12562g [C5DTZ6_ZYGRC] or ZYRO0G03410g [C5DZD3_ZYGRC] or ZYRO0C12562g [C5DTZ6_ZYGRC] or C5DYB4_ZYGRC | -
r_0179No1: aldehyde dehydrogenase (isoamyl alcohol, NAD) (No1) | 8.0515e-06 prot_C5DTZ6 + pmet_r_0179 → isoamylol + NAD | cytoplasm | - | ZYRO0C12562g [C5DTZ6_ZYGRC] | -
r_0179No2: aldehyde dehydrogenase (isoamyl alcohol, NAD) (No2) | 8.0515e-06 prot_C5DZD3 + pmet_r_0179 → isoamylol + NAD | cytoplasm | - | ZYRO0G03410g [C5DZD3_ZYGRC] | -
r_0179No3: aldehyde dehydrogenase (isoamyl alcohol, NAD) (No3) | 8.0515e-06 prot_C5DYB4 + pmet_r_0179 → isoamylol + NAD | cytoplasm | - | ZYRO0C12562g [C5DTZ6_ZYGRC] | -
r_0165: mitochondrial alcohol dehydrogenase | acetaldehyde + H+ + NADH → ethanol + NAD | mitochondrion | 1.1.1.1 | ZYRO0C12562g [C5DTZ6_ZYGRC] or ZYRO0G03410g [C5DZD3_ZYGRC] or ZYRO0C12562g [C5DTZ6_ZYGRC] | -
r_0167: aldehyde dehydrogenase (2-methylbutanol, NAD) | 2-methylbutanal + H+ + NADH → 2-methylbutanol + NAD | mitochondrion | 1.1.1.1 | ZYRO0C12562g [C5DTZ6_ZYGRC] or ZYRO0G03410g [C5DZD3_ZYGRC] or ZYRO0C12562g [C5DTZ6_ZYGRC] | -
r_0170: aldehyde dehydrogenase (2-phenylethanol, NAD) | H+ + NADH + phenylacetaldehyde → 2-phenylethanol + NAD | mitochondrion | 1.1.1.1 | ZYRO0C12562g [C5DTZ6_ZYGRC] or ZYRO0G03410g [C5DZD3_ZYGRC] or ZYRO0C12562g [C5DTZ6_ZYGRC] | -
r_0171: aldehyde dehydrogenase (2-phenylethanol, NADP) | H+ + NADPH + phenylacetaldehyde → 2-phenylethanol + NADP(+) | cytoplasm | 1.1.1.2 | ZYRO0G10318g [C5E073_ZYGRC] | -
r_0172: aldehyde dehydrogenase (3-aminopropanal, NAD) | 3-aminopropanal + H2O + NAD → beta-alanine + 2 H+ + NADH | cytoplasm | 1.2.1.3 | ZYRO0A07216g [C5DPY8_ZYGRC] or C5DPZ0_ZYGRC | -
r_0174: aldehyde dehydrogenase (acetylaldehyde, NAD) | acetaldehyde + H2O + NAD → acetate + 2 H+ + NADH | mitochondrion | 1.2.1.5 | C5DSI8_ZYGRC or C5DTH7_ZYGRC | -
arm_r_0113: acetyl-CoA synthetase (arm) | acetate + ATP + CoA → pmet_r_0113 | mitochondrion | - | C5DSJ7_ZYGRC or C5DYN3_ZYGRC | -
r_0113No1: acetyl-CoA synthetase (No1) | 4.1708e-06 prot_C5DSJ7 [cytoplasm] + pmet_r_0113 [mitochondrion] → acetyl-CoA [mitochondrion] + AMP [mitochondrion] + diphosphate [mitochondrion] | several | - | C5DSJ7_ZYGRC | -
r_0113No2: acetyl-CoA synthetase (No2) | 4.1708e-06 prot_C5DYN3 [cytoplasm] + pmet_r_0113 [mitochondrion] → acetyl-CoA [mitochondrion] + AMP [mitochondrion] + diphosphate [mitochondrion] | several | - | C5DYN3_ZYGRC | -
r_0175: aldehyde dehydrogenase (acetylaldehyde, NADP) | acetaldehyde + H2O + NADP(+) → acetate + 2 H+ + NADPH | mitochondrion | 1.2.1.5 | C5DSI8_ZYGRC or C5DTH7_ZYGRC | -
r_0176: aldehyde dehydrogenase (indole-3-acetaldehyde, NAD) | H2O + indol-3-ylacetaldehyde + NAD → 2 H+ + indole-3-acetate + NADH | mitochondrion | 1.2.1.5 | C5DSI8_ZYGRC or C5DTH7_ZYGRC | -
r_0178: aldehyde dehydrogenase (indole-3-acetaldehyde, NADP) | H2O + indol-3-ylacetaldehyde + NADP(+) → 2 H+ + indole-3-acetate + NADPH | mitochondrion | 1.2.1.5 | C5DSI8_ZYGRC or C5DTH7_ZYGRC | -
r_0180: aldehyde dehydrogenase (isoamyl alcohol, NAD) | 3-methylbutanal + H+ + NADH → isoamylol + NAD | mitochondrion | 1.1.1.1 | ZYRO0C12562g [C5DTZ6_ZYGRC] or ZYRO0G03410g [C5DZD3_ZYGRC] or ZYRO0C12562g [C5DTZ6_ZYGRC] | -
r_0183: aldehyde dehydrogenase (isobutyl alcohol, NAD) | H+ + isobutyraldehyde + NADH → isobutanol + NAD | mitochondrion | 1.1.1.1 | ZYRO0C12562g [C5DTZ6_ZYGRC] or ZYRO0G03410g [C5DZD3_ZYGRC] or ZYRO0C12562g [C5DTZ6_ZYGRC] | -
r_0185: aldehyde dehydrogenase (phenylacetaldehyde, NAD) | H2O + NAD + phenylacetaldehyde → 2 H+ + NADH + phenylacetic acid | cytoplasm | 1.2.1.3 | ZYRO0A07216g [C5DPY8_ZYGRC] or C5DPZ0_ZYGRC | -
r_0187: aldehyde dehydrogenase (tryptophol, NAD) | H+ + indol-3-ylacetaldehyde + NADH → NAD + tryptophol | mitochondrion | 1.1.1.1 | ZYRO0C12562g [C5DTZ6_ZYGRC] or ZYRO0G03410g [C5DZD3_ZYGRC] or ZYRO0C12562g [C5DTZ6_ZYGRC] | -
r_0201: Aminobutyraldehyde dehydrogenase | 4-aminobutanal + H2O + NAD → gamma-aminobutyrate + 2 H+ + NADH | mitochondrion | 1.2.1.5 | C5DSI8_ZYGRC or C5DTH7_ZYGRC | -
r_0567: indole-3-pyruvate decarboxylase | H+ + indole-3-pyruvate → CO2 + indol-3-ylacetaldehyde | cytoplasm | 4.1.1.-, 4.1.1.1, 4.1.1.43, 4.1.1.74 | C5DQ40_ZYGRC or C5DX22_ZYGRC | -
arm_r_0186: aldehyde dehydrogenase (tryptophol, NAD) (arm) | H+ + indol-3-ylacetaldehyde + NADH → pmet_r_0186 | cytoplasm | - | ZYRO0C12562g [C5DTZ6_ZYGRC] or ZYRO0G03410g [C5DZD3_ZYGRC] or ZYRO0C12562g [C5DTZ6_ZYGRC] or C5DYB4_ZYGRC | -
r_0186No1: aldehyde dehydrogenase (tryptophol, NAD) (No1) | 8.0515e-06 prot_C5DTZ6 + pmet_r_0186 → NAD + tryptophol | cytoplasm | - | ZYRO0C12562g [C5DTZ6_ZYGRC] | -
r_0186No2: aldehyde dehydrogenase (tryptophol, NAD) (No2) | 8.0515e-06 prot_C5DZD3 + pmet_r_0186 → NAD + tryptophol | cytoplasm | - | ZYRO0G03410g [C5DZD3_ZYGRC] | -
r_0186No3: aldehyde dehydrogenase (tryptophol, NAD) (No3) | 8.0515e-06 prot_C5DYB4 + pmet_r_0186 → NAD + tryptophol | cytoplasm | - | ZYRO0C12562g [C5DTZ6_ZYGRC] | -
r_0884: phosphoenolpyruvate carboxykinase | ATP + oxaloacetate → ADP + CO2 + phosphoenolpyruvate | cytoplasm | 4.1.1.49 | C5DSF5_ZYGRC | -
r_0366_REV: enolase (reversible) | H2O + phosphoenolpyruvate → 2-phospho-D-glyceric acid | cytoplasm | 4.2.1.11 | C5DTW4_ZYGRC | -
r_0366: enolase | 2-phospho-D-glyceric acid → H2O + phosphoenolpyruvate | cytoplasm | 4.2.1.11 | C5DTW4_ZYGRC | -
r_0962No1: pyruvate kinase (No1) | ADP + H+ + phosphoenolpyruvate + 1.1973e-06 prot_C5DV84 → ATP + pyruvate | cytoplasm | - | C5DV84_ZYGRC | -
r_0959: pyruvate decarboxylase | H+ + pyruvate → acetaldehyde + CO2 | cytoplasm | 4.1.1.-, 4.1.1.1, 4.1.1.43, 4.1.1.74 | C5DQ40_ZYGRC or C5DX22_ZYGRC | -
r_0095: acetaldehyde condensation | 2 acetaldehyde → (R)-acetoin | cytoplasm | 4.1.1.-, 4.1.1.1, 4.1.1.43, 4.1.1.74 | C5DQ40_ZYGRC or C5DX22_ZYGRC | -
r_0960: pyruvate decarboxylase (acetoin-forming) | acetaldehyde + H+ + pyruvate → (R)-acetoin + CO2 | cytoplasm | 4.1.1.-, 4.1.1.1, 4.1.1.43, 4.1.1.74 | C5DQ40_ZYGRC or C5DX22_ZYGRC | -
r_2115: alcohol dehydrogenase, (acetaldehyde to ethanol) | acetaldehyde + H+ + NADH → ethanol + NAD | cytoplasm | 1.1.1.1 | ZYRO0C12562g [C5DTZ6_ZYGRC] or ZYRO0G03410g [C5DZD3_ZYGRC] or ZYRO0C12562g [C5DTZ6_ZYGRC] | -
r_0163: alcohol dehydrogenase (ethanol to acetaldehyde) | ethanol + NAD → acetaldehyde + H+ + NADH | cytoplasm | 1.1.1.1 | ZYRO0C12562g [C5DTZ6_ZYGRC] or ZYRO0G03410g [C5DZD3_ZYGRC] or ZYRO0C12562g [C5DTZ6_ZYGRC] | -
r_2116: acetaldehyde dehydrogenase | acetaldehyde + H2O + NAD → acetate + H+ + NADH | cytoplasm | 1.2.1.3 | ZYRO0A07216g [C5DPY8_ZYGRC] or C5DSI8_ZYGRC or C5DTH7_ZYGRC or C5DPZ0_ZYGRC | -
arm_r_0893_REV: phosphoglycerate mutase (reversible) (arm) | 2-phospho-D-glyceric acid → pmet_r_0893_REV | cytoplasm | - | ZYRO0A05896g [C5DPT2_ZYGRC] or C5DTS1_ZYGRC | -
r_0893_REVNo1: phosphoglycerate mutase (reversible) (No1) | 5.2411e-07 prot_C5DPT2 + pmet_r_0893_REV → 3-phosphonato-D-glycerate(3-) | cytoplasm | - | ZYRO0A05896g [C5DPT2_ZYGRC] | -
arm_r_0893: phosphoglycerate mutase (arm) | 3-phosphonato-D-glycerate(3-) → pmet_r_0893 | cytoplasm | - | ZYRO0A05896g [C5DPT2_ZYGRC] or C5DTS1_ZYGRC | -
r_0893No1: phosphoglycerate mutase (No1) | pmet_r_0893 + 5.2411e-07 prot_C5DPT2 → 2-phospho-D-glyceric acid | cytoplasm | - | ZYRO0A05896g [C5DPT2_ZYGRC] | -
r_0893No2: phosphoglycerate mutase (No2) | 5.2411e-07 prot_C5DTS1 + pmet_r_0893 → 2-phospho-D-glyceric acid | cytoplasm | - | C5DTS1_ZYGRC | -
r_0892_REVNo1: phosphoglycerate kinase (reversible) (No1) | 3-phosphonato-D-glycerate(3-) + ATP + 7.8468e-07 prot_C5E496 → 1,3-bisphospho-D-glycerate + ADP | cytoplasm | - | C5E496_ZYGRC | -
r_0356No1: diphosphoglyceromutase (No1) | 1,3-bisphospho-D-glycerate + 5.2411e-07 prot_C5DTS1 → 2,3-bisphospho-D-glyceric acid + H+ | cytoplasm | - | C5DTS1_ZYGRC | -
r_0356_REVNo1: diphosphoglyceromutase (reversible) (No1) | 2,3-bisphospho-D-glyceric acid + H+ + 5.2411e-07 prot_C5DTS1 → 1,3-bisphospho-D-glycerate | cytoplasm | - | C5DTS1_ZYGRC | -
r_0892No1: phosphoglycerate kinase (No1) | 1,3-bisphospho-D-glycerate + ADP + 2.8842e-07 prot_C5E496 → 3-phosphonato-D-glycerate(3-) + ATP | cytoplasm | - | C5E496_ZYGRC | -
r_0486_REVNo1: glyceraldehyde-3-phosphate dehydrogenase (reversible) (No1) | 1,3-bisphospho-D-glycerate + H+ + NADH + 3.7742e-06 prot_C5E0E4 → glyceraldehyde 3-phosphate + NAD + phosphate | cytoplasm | - | C5E0E4_ZYGRC | -
r_0486No1: glyceraldehyde-3-phosphate dehydrogenase (No1) | glyceraldehyde 3-phosphate + NAD + phosphate + 9.5785e-06 prot_C5E0E4 → 1,3-bisphospho-D-glycerate + H+ + NADH | cytoplasm | - | C5E0E4_ZYGRC | -
r_0450_REVNo1: fructose-bisphosphate aldolase (reversible) (No1) | dihydroxyacetone phosphate + glyceraldehyde 3-phosphate + 0.13889 prot_C5E4J1 → D-fructose 1,6-bisphosphate | cytoplasm | - | C5E4J1_ZYGRC | -
r_0449: fructose-bisphosphatase | D-fructose 1,6-bisphosphate + H2O → D-fructose 6-phosphate + phosphate | cytoplasm | 3.1.3.11 | C5DRC2_ZYGRC | -
arm_r_0886: phosphofructokinase (arm) | ATP + D-fructose 6-phosphate → pmet_r_0886 | cytoplasm | - | C5DRF9_ZYGRC or C5DVS9_ZYGRC | -
r_0886No1: phosphofructokinase (No1) | pmet_r_0886 + 7.7809e-07 prot_C5DRF9 → ADP + D-fructose 1,6-bisphosphate + H+ | cytoplasm | - | C5DRF9_ZYGRC | -
r_0450No1: fructose-bisphosphate aldolase (No1) | D-fructose 1,6-bisphosphate + 4.3066e-06 prot_C5E4J1 → dihydroxyacetone phosphate + glyceraldehyde 3-phosphate | cytoplasm | - | C5E4J1_ZYGRC | -
r_1054No1: triose-phosphate isomerase (No1) | dihydroxyacetone phosphate + 5.5556e-07 prot_C5E0G0 → glyceraldehyde 3-phosphate | cytoplasm | - | C5E0G0_ZYGRC | -
r_1054_REVNo1: triose-phosphate isomerase (reversible) (No1) | glyceraldehyde 3-phosphate + 1.6633e-08 prot_C5E0G0 → dihydroxyacetone phosphate | cytoplasm | - | C5E0G0_ZYGRC | -
r_0322_REVNo1: D-fructose 1-phosphate D-glyceraldehyde-3-phosphate-lyase (reversible) (No1) | D-glyceraldehyde + dihydroxyacetone phosphate + 0.13889 prot_C5E4J1 → D-fructose 1-phosphate | cytoplasm | - | C5E4J1_ZYGRC | -
r_0322No1: D-fructose 1-phosphate D-glyceraldehyde-3-phosphate-lyase (No1) | D-fructose 1-phosphate + 4.5687e-05 prot_C5E4J1 → D-glyceraldehyde + dihydroxyacetone phosphate | cytoplasm | - | C5E4J1_ZYGRC | -
r_0990_REVNo1: sedoheptulose 1,7-bisphosphate D-glyceraldehyde-3-phosphate-lyase (reversible) (No1) | D-erythrose 4-phosphate + dihydroxyacetone phosphate + 0.13889 prot_C5E4J1 → sedoheptulose 1,7-bisphosphate | cytoplasm | - | C5E4J1_ZYGRC | -
r_2126: sedoheptulose bisphosphatase | sedoheptulose 1,7-bisphosphate → phosphate + sedoheptulose 7-phosphate | cytoplasm | 3.1.3.37 | C5DV40_ZYGRC | -
arm_r_0887: phosphofructokinase (s7p) (arm) | ATP + sedoheptulose 7-phosphate → pmet_r_0887 | cytoplasm | - | C5DRF9_ZYGRC or C5DVS9_ZYGRC | -
r_0887No1: phosphofructokinase (s7p) (No1) | 7.7809e-07 prot_C5DRF9 + pmet_r_0887 → ADP + H+ + sedoheptulose 1,7-bisphosphate | cytoplasm | - | C5DRF9_ZYGRC | -
r_0990No1: sedoheptulose 1,7-bisphosphate D-glyceraldehyde-3-phosphate-lyase (No1) | sedoheptulose 1,7-bisphosphate + 0.092593 prot_C5E4J1 → D-erythrose 4-phosphate + dihydroxyacetone phosphate | cytoplasm | - | C5E4J1_ZYGRC | -
r_0887No2: phosphofructokinase (s7p) (No2) | 7.7809e-07 prot_C5DVS9 + pmet_r_0887 → ADP + H+ + sedoheptulose 1,7-bisphosphate | cytoplasm | - | C5DVS9_ZYGRC | -
r_0886No2: phosphofructokinase (No2) | pmet_r_0886 + 7.7809e-07 prot_C5DVS9 → ADP + D-fructose 1,6-bisphosphate + H+ | cytoplasm | - | C5DVS9_ZYGRC | -
r_0467_REVNo1: glucose-6-phosphate isomerase (reversible) (No1) | D-fructose 6-phosphate + 4.2735e-07 prot_C5DP01 → D-glucose 6-phosphate | cytoplasm | - | C5DP01_ZYGRC | -
r_0888: phosphoglucomutase | D-glucose 6-phosphate → D-glucose 1-phosphate | cytoplasm | 5.4.2.2 | C5DZ94_ZYGRC | -
r_0888_REV: phosphoglucomutase (reversible) | D-glucose 1-phosphate → D-glucose 6-phosphate | cytoplasm | 5.4.2.2 | C5DZ94_ZYGRC | -
r_0467No1: glucose-6-phosphate isomerase (No1) | D-glucose 6-phosphate + 2.7778e-07 prot_C5DP01 → D-fructose 6-phosphate | cytoplasm | - | C5DP01_ZYGRC | -
r_0893_REVNo2: phosphoglycerate mutase (reversible) (No2) | 5.2411e-07 prot_C5DTS1 + pmet_r_0893_REV → 3-phosphonato-D-glycerate(3-) | cytoplasm | - | C5DTS1_ZYGRC | -
arm_r_0114: acetyl-CoA synthetase nuclear (arm) | acetate + ATP + CoA → pmet_r_0114 | nucleus | - | C5DSJ7_ZYGRC or C5DYN3_ZYGRC | -
r_0114No1: acetyl-CoA synthetase nuclear (No1) | 4.1708e-06 prot_C5DSJ7 [cytoplasm] + pmet_r_0114 [nucleus] → acetyl-CoA [nucleus] + AMP [nucleus] + diphosphate [nucleus] | several | - | C5DSJ7_ZYGRC | -
r_0114No2: acetyl-CoA synthetase nuclear (No2) | 4.1708e-06 prot_C5DYN3 [cytoplasm] + pmet_r_0114 [nucleus] → acetyl-CoA [nucleus] + AMP [nucleus] + diphosphate [nucleus] | several | - | C5DYN3_ZYGRC | -
arm_r_0169: aldehyde dehydrogenase (2-phenylethanol, NAD) (arm) | H+ + NADH + phenylacetaldehyde → pmet_r_0169 | cytoplasm | - | ZYRO0C12562g [C5DTZ6_ZYGRC] or ZYRO0G03410g [C5DZD3_ZYGRC] or ZYRO0C12562g [C5DTZ6_ZYGRC] or C5DYB4_ZYGRC | -
r_0169No1: aldehyde dehydrogenase (2-phenylethanol, NAD) (No1) | 8.0515e-06 prot_C5DTZ6 + pmet_r_0169 → 2-phenylethanol + NAD | cytoplasm | - | ZYRO0C12562g [C5DTZ6_ZYGRC] | -
r_0169No2: aldehyde dehydrogenase (2-phenylethanol, NAD) (No2) | 8.0515e-06 prot_C5DZD3 + pmet_r_0169 → 2-phenylethanol + NAD | cytoplasm | - | ZYRO0G03410g [C5DZD3_ZYGRC] | -
r_0169No3: aldehyde dehydrogenase (2-phenylethanol, NAD) (No3) | 8.0515e-06 prot_C5DYB4 + pmet_r_0169 → 2-phenylethanol + NAD | cytoplasm | - | ZYRO0C12562g [C5DTZ6_ZYGRC] | -
r_0443No1: formaldehyde dehydrogenase (No1) | formaldehyde + glutathione + NAD + 3.1458e-06 prot_C5DYB4 → H+ + NADH + S-formylglutathione | cytoplasm | - | C5DYB4_ZYGRC | -
r_0501No1: glycine cleavage system (No1) | L-glycine [mitochondrion] + NAD [mitochondrion] + THF [mitochondrion] + 3.0899e-07 prot_C5DPI0 [cytoplasm] + 3.0899e-07 prot_C5DSK7 [cytoplasm] + 3.0899e-07 prot_C5DXA8 [cytoplasm] + 3.0899e-07 prot_C5E4R6 [cytoplasm] → 5,10-methylenetetrahydrofolate [mitochondrion] + ammonium [mitochondrion] + CO2 [mitochondrion] + NADH [mitochondrion] | several | - | C5DSK7_ZYGRC and C5DPI0_ZYGRC and C5DXA8_ZYGRC and C5E4R6_ZYGRC | -
arm_r_0533: hexokinase (D-fructose:ATP) (arm) | ATP + D-fructose → pmet_r_0533 | cytoplasm | - | C5DS77_ZYGRC or C5E4Z1_ZYGRC | -
r_0533No1: hexokinase (D-fructose:ATP) (No1) | pmet_r_0533 + 4.9781e-06 prot_C5DS77 → ADP + D-fructose 6-phosphate + H+ | cytoplasm | - | C5DS77_ZYGRC | -
r_0533No2: hexokinase (D-fructose:ATP) (No2) | pmet_r_0533 + 4.9781e-06 prot_C5E4Z1 → ADP + D-fructose 6-phosphate + H+ | cytoplasm | - | C5E4Z1_ZYGRC | -
arm_r_0534: hexokinase (D-glucose:ATP) (arm) | ATP + D-glucose → pmet_r_0534 | cytoplasm | - | C5DS77_ZYGRC or ZYRO0F17864g [C5DZ34_ZYGRC] or C5E4Z1_ZYGRC | -
r_0534No1: hexokinase (D-glucose:ATP) (No1) | 4.9781e-06 prot_C5DS77 + pmet_r_0534 → ADP + D-glucose 6-phosphate + H+ | cytoplasm | - | C5DS77_ZYGRC | -
r_0534No2: hexokinase (D-glucose:ATP) (No2) | pmet_r_0534 + 4.9781e-06 prot_C5DZ34 → ADP + D-glucose 6-phosphate + H+ | cytoplasm | - | ZYRO0F17864g [C5DZ34_ZYGRC] | -
r_0534No3: hexokinase (D-glucose:ATP) (No3) | 4.9781e-06 prot_C5E4Z1 + pmet_r_0534 → ADP + D-glucose 6-phosphate + H+ | cytoplasm | - | C5E4Z1_ZYGRC | -
arm_r_0535: hexokinase (D-mannose:ATP) (arm) | ATP + D-mannose → pmet_r_0535 | cytoplasm | - | C5DS77_ZYGRC or C5E4Z1_ZYGRC | -
r_0535No1: hexokinase (D-mannose:ATP) (No1) | 4.9781e-06 prot_C5DS77 + pmet_r_0535 → ADP + D-mannose 6-phosphate + H+ | cytoplasm | - | C5DS77_ZYGRC | -
r_0535No2: hexokinase (D-mannose:ATP) (No2) | 4.9781e-06 prot_C5E4Z1 + pmet_r_0535 → ADP + D-mannose 6-phosphate + H+ | cytoplasm | - | C5E4Z1_ZYGRC | -
r_0961No1: pyruvate dehydrogenase (No1) | CoA [mitochondrion] + NAD [mitochondrion] + pyruvate [mitochondrion] + 3.9739e-06 prot_C5DXA8 [cytoplasm] + 3.9739e-06 prot_C5DP81 [cytoplasm] + 3.9739e-06 prot_C5DQ72 [cytoplasm] + 3.9739e-06 prot_C5DSP9 [cytoplasm] → acetyl-CoA [mitochondrion] + CO2 [mitochondrion] + NADH [mitochondrion] | several | - | C5DQ72_ZYGRC and C5DSP9_ZYGRC and C5DXA8_ZYGRC and C5DP81_ZYGRC | -
r_1030No1: tetrahydrofolate aminomethyltransferase (No1) | 5,10-methenyl-THF [mitochondrion] + H2O [mitochondrion] + 3.0899e-07 prot_C5DPI0 [cytoplasm] + 3.0899e-07 prot_C5DSK7 [cytoplasm] + 3.0899e-07 prot_C5DXA8 [cytoplasm] + 3.0899e-07 prot_C5E4R6 [cytoplasm] → 5-formyltetrahydrofolic acid [mitochondrion] + H+ [mitochondrion] | several | - | C5DSK7_ZYGRC and C5DPI0_ZYGRC and C5DXA8_ZYGRC and C5E4R6_ZYGRC | -
r_0907: phosphopentomutase | alpha-D-ribose 1-phosphate(2-) → ribose-5-phosphate | cytoplasm | 5.4.2.2, 5.4.2.7 | C5DZ94_ZYGRC or ZYRO0G14212g [C5E0N3_ZYGRC] | -
r_0907_REV: phosphopentomutase (reversible) | ribose-5-phosphate → alpha-D-ribose 1-phosphate(2-) | cytoplasm | 5.4.2.2, 5.4.2.7 | C5DZ94_ZYGRC or ZYRO0G14212g [C5E0N3_ZYGRC] | -
r_1070: UDPglucose 4-epimerase | UDP-D-glucose → UDP-D-galactose | cytoplasm | 5.1.3.2, 5.1.3.3 | C5DPK8_ZYGRC | -
r_1070_REV: UDPglucose 4-epimerase (reversible) | UDP-D-galactose → UDP-D-glucose | cytoplasm | 5.1.3.2, 5.1.3.3 | C5DPK8_ZYGRC | -
r_0504No1: glycine-cleavage complex (lipoamide) (No1) | H+ [mitochondrion] + L-glycine [mitochondrion] + lipoamide [mitochondrion] + 4.2801e-07 prot_C5DPI0 [cytoplasm] + 4.2801e-07 prot_C5DSK7 [cytoplasm] + 4.2801e-07 prot_C5DXA8 [cytoplasm] + 4.2801e-07 prot_C5E4R6 [cytoplasm] → CO2 [mitochondrion] + S(8)-aminomethyldihydrolipoamide [mitochondrion] | several | - | C5DSK7_ZYGRC and C5DPI0_ZYGRC and C5DXA8_ZYGRC and C5E4R6_ZYGRC | -
r_0509No1: glycine-cleavage system (lipoamide) (No1) | S(8)-aminomethyldihydrolipoamide [mitochondrion] + THF [mitochondrion] + 3.0899e-07 prot_C5DPI0 [cytoplasm] + 3.0899e-07 prot_C5DSK7 [cytoplasm] + 3.0899e-07 prot_C5DXA8 [cytoplasm] + 3.0899e-07 prot_C5E4R6 [cytoplasm] → 5,10-methylenetetrahydrofolate [mitochondrion] + ammonium [mitochondrion] + dihydrolipoamide [mitochondrion] | several | - | C5DSK7_ZYGRC and C5DPI0_ZYGRC and C5DXA8_ZYGRC and C5E4R6_ZYGRC | -
arm_r_0505: glycine-cleavage complex (lipoamide) (arm) | dihydrolipoamide + NAD → pmet_r_0505 | mitochondrion | - | (C5DSK7_ZYGRC and C5DPI0_ZYGRC and C5DXA8_ZYGRC and C5E4R6_ZYGRC) or (C5DY60_ZYGRC and C5DXA8_ZYGRC and C5DP90_ZYGRC) | -
r_0505No1: glycine-cleavage complex (lipoamide) (No1) | 3.0899e-07 prot_C5DPI0 [cytoplasm] + 3.0899e-07 prot_C5DSK7 [cytoplasm] + 3.0899e-07 prot_C5DXA8 [cytoplasm] + 3.0899e-07 prot_C5E4R6 [cytoplasm] + pmet_r_0505 [mitochondrion] → H+ [mitochondrion] + lipoamide [mitochondrion] + NADH [mitochondrion] | several | - | C5DSK7_ZYGRC and C5DPI0_ZYGRC and C5DXA8_ZYGRC and C5E4R6_ZYGRC | -
r_0832No1: oxoglutarate dehydrogenase (lipoamide) (No1) | 2-oxoglutarate [mitochondrion] + H+ [mitochondrion] + lipoamide [mitochondrion] + 4.2801e-07 prot_C5DXA8 [cytoplasm] + 4.2801e-07 prot_C5DP90 [cytoplasm] + 4.2801e-07 prot_C5DY60 [cytoplasm] → CO2 [mitochondrion] + S(8)-succinyldihydrolipoamide [mitochondrion] | several | - | C5DY60_ZYGRC and C5DXA8_ZYGRC and C5DP90_ZYGRC | -
r_0831No1: oxoglutarate dehydrogenase (dihydrolipoamide S-succinyltransferase) (No1) | CoA [mitochondrion] + S(8)-succinyldihydrolipoamide [mitochondrion] + 3.0899e-07 prot_C5DXA8 [cytoplasm] + 3.0899e-07 prot_C5DP90 [cytoplasm] + 3.0899e-07 prot_C5DY60 [cytoplasm] → dihydrolipoamide [mitochondrion] + succinyl-CoA [mitochondrion] | several | - | C5DY60_ZYGRC and C5DXA8_ZYGRC and C5DP90_ZYGRC | -
r_0505No2: glycine-cleavage complex (lipoamide) (No2) | 3.0899e-07 prot_C5DXA8 [cytoplasm] + pmet_r_0505 [mitochondrion] + 3.0899e-07 prot_C5DP90 [cytoplasm] + 3.0899e-07 prot_C5DY60 [cytoplasm] → H+ [mitochondrion] + lipoamide [mitochondrion] + NADH [mitochondrion] | several | - | C5DY60_ZYGRC and C5DXA8_ZYGRC and C5DP90_ZYGRC | -
r_0506No1: glycine-cleavage complex (lipoylprotein) (No1) | H+ [mitochondrion] + L-glycine [mitochondrion] + lipoylprotein [mitochondrion] + 3.0899e-07 prot_C5DPI0 [cytoplasm] + 3.0899e-07 prot_C5DSK7 [cytoplasm] + 3.0899e-07 prot_C5DXA8 [cytoplasm] + 3.0899e-07 prot_C5E4R6 [cytoplasm] → CO2 [mitochondrion] + S(8)-aminomethyldihydrolipoylprotein [mitochondrion] | several | - | C5DSK7_ZYGRC and C5DPI0_ZYGRC and C5DXA8_ZYGRC and C5E4R6_ZYGRC | -
r_0507No1: glycine-cleavage complex (lipoylprotein) (No1) | S(8)-aminomethyldihydrolipoylprotein [mitochondrion] + THF [mitochondrion] + 3.0899e-07 prot_C5DPI0 [cytoplasm] + 3.0899e-07 prot_C5DSK7 [cytoplasm] + 3.0899e-07 prot_C5DXA8 [cytoplasm] + 3.0899e-07 prot_C5E4R6 [cytoplasm] → 5,10-methylenetetrahydrofolate [mitochondrion] + ammonium [mitochondrion] + dihydrolipoylprotein [mitochondrion] | several | - | C5DSK7_ZYGRC and C5DPI0_ZYGRC and C5DXA8_ZYGRC and C5E4R6_ZYGRC | -
r_0508No1: glycine-cleavage complex (lipoylprotein) (No1) | dihydrolipoylprotein [mitochondrion] + NAD [mitochondrion] + 3.0899e-07 prot_C5DPI0 [cytoplasm] + 3.0899e-07 prot_C5DSK7 [cytoplasm] + 3.0899e-07 prot_C5DXA8 [cytoplasm] + 3.0899e-07 prot_C5E4R6 [cytoplasm] → H+ [mitochondrion] + lipoylprotein [mitochondrion] + NADH [mitochondrion] | several | - | C5DSK7_ZYGRC and C5DPI0_ZYGRC and C5DXA8_ZYGRC and C5E4R6_ZYGRC | -

Genes: C5DQ40_ZYGRC, C5DX22_ZYGRC, ZYRO0C12562g, ZYRO0G03410g, ZYRO0G10318g, ZYRO0F10032g, ZYRO0A07216g, C5DPZ0_ZYGRC, C5DSI8_ZYGRC, C5DTH7_ZYGRC, C5DTW4_ZYGRC, C5DRC2_ZYGRC, C5DSF5_ZYGRC, C5DZ94_ZYGRC, ZYRO0G14212g, C5DPK8_ZYGRC, C5DV40_ZYGRC, C5DSJ7_ZYGRC, C5DYN3_ZYGRC, C5DYB4_ZYGRC, C5E4J1_ZYGRC, C5DTS1_ZYGRC, C5DP01_ZYGRC, C5E0E4_ZYGRC, C5DSK7_ZYGRC, C5DPI0_ZYGRC, C5DXA8_ZYGRC, C5E4R6_ZYGRC, C5DY60_ZYGRC, C5DP90_ZYGRC, C5DS77_ZYGRC, C5E4Z1_ZYGRC, ZYRO0F17864g, C5DRF9_ZYGRC, C5DVS9_ZYGRC, C5E496_ZYGRC, ZYRO0A05896g, C5DQ72_ZYGRC, C5DSP9_ZYGRC, C5DP81_ZYGRC, C5DV84_ZYGRC, C5E0G0_ZYGRC